Organism: Rattus norvegicus (translated from human by orthology)

Regulation collected from pathway and interaction resources:
Gnb2 (Guanine nucleotide-binding protein G(I)/G(S)/G(T) subunit beta-2) activates [this gene product] [CA1; PMID 12114518]
Prkaca acts on [this gene product] [PhosphoSite, iPTMnet; PMID 23774215]
Phosphorylation at Ser446 by Prkaca [PhosphoSite]
Binding partners, no direction known: Dlg4 [DOMINO, HINT, HPRD, LMPID, Lit-BM-17, SPIKE; PMID 11937501, 12435606, 7477295, 8938729]

Target: Kcna1
Identifier: P10499
Protein name: Potassium voltage-gated channel subfamily A member 1